Pathway: Purine metabolism - Diaphorina citri (Asian citrus psyllid)
KEGG pathway dci00230
Organism: Diaphorina citri (Asian citrus psyllid) (Eukaryotes > Animals > Insects > other Insecta)
Projected from a reference pathway through KEGG orthologs, so not all of it need apply to this organism.
Class: Metabolism > Nucleotide metabolism

Adenine ribonucleotide degradation, AMP => Urate (module M00958, complete in this genome):
1) AMP => IMP. AMP + H2O <=> IMP + Ammonia (R00181, EC 3.5.4.6). Catalysed by AMP deaminase: 103509162.
2) IMP => Inosine. IMP + H2O <=> Inosine + Orthophosphate (R01126, EC 3.1.3.5). Catalysed by 5'-nucleotidase: 103514483, 103516514.
3) From the substrate of step 1: AMP => Adenosine. AMP + H2O <=> Adenosine + Orthophosphate (R00183, EC 3.1.3.5). Catalysed by 5'-nucleotidase: 103514483, 103516514.
4) Adenosine => Inosine. Adenosine + H2O <=> Inosine + Ammonia (R01560, EC 3.5.4.4). Catalysed by adenosine deaminase: 103513765, 103517639.
5) Inosine <=> Hypoxanthine. Inosine + Orthophosphate <=> Hypoxanthine + alpha-D-Ribose 1-phosphate (R01863, EC 2.4.2.1). Catalysed by purine-nucleoside phosphorylase: 103510023.
6) Hypoxanthine => Xanthine. Hypoxanthine + NAD+ + H2O <=> Xanthine + NADH + H+ (R01768, EC 1.17.1.4). Catalysed by xanthine dehydrogenase/oxidase: 103505953, ry (103506383), 103506446. Alternatively: Hypoxanthine + Oxygen + H2O <=> Xanthine + Hydrogen peroxide (R01769, EC 1.17.3.2). Catalysed by xanthine dehydrogenase/oxidase: 103505953, ry, 103506446.
7) Xanthine => Urate. Xanthine + NAD+ + H2O <=> Urate + NADH + H+ (R02103, EC 1.17.1.4). Catalysed by xanthine dehydrogenase/oxidase: 103505953, ry, 103506446. Alternatively: Xanthine + H2O + Oxygen <=> Urate + Hydrogen peroxide (R02107, EC 1.17.3.2). Catalysed by xanthine dehydrogenase/oxidase: 103505953, ry, 103506446.

Guanine ribonucleotide biosynthesis, IMP => GDP,GTP (module M00050, complete in this genome):
1) IMP => Xanthosine 5'-phosphate. IMP + NAD+ + H2O <=> Xanthosine 5'-phosphate + NADH + H+ (R01130, EC 1.1.1.205). Catalysed by IMP dehydrogenase: ras (103508286).
2) Xanthosine 5'-phosphate => GMP. ATP + Xanthosine 5'-phosphate + Ammonia <=> AMP + Diphosphate + GMP (R01230, EC 6.3.5.2). Catalysed by GMP synthase (glutamine-hydrolysing): bur (103524245). Alternatively: ATP + Xanthosine 5'-phosphate + L-Glutamine + H2O <=> AMP + Diphosphate + GMP + L-Glutamate (R01231, EC 6.3.5.2). Catalysed by GMP synthase (glutamine-hydrolysing): bur.
3) GMP <=> GDP. ATP + GMP <=> ADP + GDP (R00332, EC 2.7.4.8). Catalysed by guanylate kinase: 103520184.
4) GDP <=> GTP. ATP + GDP <=> ADP + GTP (R00330, EC 2.7.4.6). Catalysed by nucleoside-diphosphate kinase: 103508027, 103513833, nmdyn-D7 (103516025), 103516322, 103518886, 103518969; adenylate/nucleoside-diphosphate kinase: 103524545.

Guanine ribonucleotide degradation, GMP => Urate (module M00959, complete in this genome):
1) GMP => Guanosine. GMP + H2O <=> Guanosine + Orthophosphate (R01227, EC 3.1.3.5). Catalysed by 5'-nucleotidase: 103514483, 103516514.
2) Guanosine <=> Guanine. Guanosine + Orthophosphate <=> Guanine + alpha-D-Ribose 1-phosphate (R02147, EC 2.4.2.1). Catalysed by purine-nucleoside phosphorylase: 103510023.
3) Guanine => Xanthine. Guanine + H2O <=> Xanthine + Ammonia (R01676, EC 3.5.4.3). Catalysed by guanine deaminase: 103512567.
4) Xanthine => Urate. Reaction R02103 (103505953, ry, 103506446), as in step 7 of module M00958. Alternatively: Reaction R02107 (103505953, ry, 103506446), as in step 7 of module M00958.

De novo purine biosynthesis, PRPP + glutamine => IMP (module M00048, partly present):
1) 5-Phospho-alpha-D-ribose 1-diphosphate + L-Glutamine => 5-Phosphoribosylamine. 5-Phosphoribosylamine + Diphosphate + L-Glutamate <=> L-Glutamine + 5-Phospho-alpha-D-ribose 1-diphosphate + H2O (R01072, EC 2.4.2.14). Catalysed by amidophosphoribosyltransferase: 103514081.
2) 5-Phosphoribosylamine => 5'-Phosphoribosylglycinamide. ATP + 5-Phosphoribosylamine + Glycine <=> ADP + Orthophosphate + 5'-Phosphoribosylglycinamide (R04144, EC 6.3.4.13). Catalysed by phosphoribosylamine--glycine ligase / phosphoribosylglycinamide formyltransferase / phosphoribosylformylglycinamidine cyclo-ligase: 103512854.
3) 5'-Phosphoribosylglycinamide => 5'-Phosphoribosyl-N-formylglycinamide. 10-Formyltetrahydrofolate + 5'-Phosphoribosylglycinamide <=> Tetrahydrofolate + 5'-Phosphoribosyl-N-formylglycinamide (R04325, EC 2.1.2.2). Catalysed by phosphoribosylamine--glycine ligase / phosphoribosylglycinamide formyltransferase / phosphoribosylformylglycinamidine cyclo-ligase: 103512854.
4) 5'-Phosphoribosyl-N-formylglycinamide => 2-(Formamido)-N1-(5'-phosphoribosyl)acetamidine. ATP + 5'-Phosphoribosyl-N-formylglycinamide + L-Glutamine + H2O <=> ADP + Orthophosphate + 2-(Formamido)-N1-(5'-phosphoribosyl)acetamidine + L-Glutamate (R04463, EC 6.3.5.3). Catalysed by phosphoribosylformylglycinamidine synthase: 103505987, 103518873.
5) 2-(Formamido)-N1-(5'-phosphoribosyl)acetamidine => Aminoimidazole ribotide. ATP + 2-(Formamido)-N1-(5'-phosphoribosyl)acetamidine <=> ADP + Orthophosphate + Aminoimidazole ribotide (R04208, EC 6.3.3.1). Catalysed by phosphoribosylamine--glycine ligase / phosphoribosylglycinamide formyltransferase / phosphoribosylformylglycinamidine cyclo-ligase: 103512854.
6) Aminoimidazole ribotide => 5-Carboxyamino-1-(5-phospho-D-ribosyl)imidazole. Reaction R07404. No gene is listed for this step.
7) 5-Carboxyamino-1-(5-phospho-D-ribosyl)imidazole <=> 1-(5-Phospho-D-ribosyl)-5-amino-4-imidazolecarboxylate. Reaction R07405. No gene is listed for this step.
8) 1-(5-Phospho-D-ribosyl)-5-amino-4-imidazolecarboxylate <=> 1-(5'-Phosphoribosyl)-5-amino-4-(N-succinocarboxamide)-imidazole. Reaction R04591. No gene is listed for this step.
9) 1-(5'-Phosphoribosyl)-5-amino-4-(N-succinocarboxamide)-imidazole <=> 1-(5'-Phosphoribosyl)-5-amino-4-imidazolecarboxamide. Reaction R04559. No gene is listed for this step.
10) 1-(5'-Phosphoribosyl)-5-amino-4-imidazolecarboxamide => 1-(5'-Phosphoribosyl)-5-formamido-4-imidazolecarboxamide. 10-Formyltetrahydrofolate + 1-(5'-Phosphoribosyl)-5-amino-4-imidazolecarboxamide <=> Tetrahydrofolate + 1-(5'-Phosphoribosyl)-5-formamido-4-imidazolecarboxamide (R04560, EC 2.1.2.3). Catalysed by phosphoribosylaminoimidazolecarboxamide formyltransferase / IMP cyclohydrolase: 103515106.
11) 1-(5'-Phosphoribosyl)-5-formamido-4-imidazolecarboxamide <=> IMP. IMP + H2O <=> 1-(5'-Phosphoribosyl)-5-formamido-4-imidazolecarboxamide (R01127, EC 3.5.4.10). Catalysed by phosphoribosylaminoimidazolecarboxamide formyltransferase / IMP cyclohydrolase: 103515106.

Adenine ribonucleotide biosynthesis, IMP => ADP,ATP (module M00049, partly present):
1) IMP => N6-(1,2-Dicarboxyethyl)-AMP. GTP + IMP + L-Aspartate <=> GDP + Orthophosphate + N6-(1,2-Dicarboxyethyl)-AMP (R01135, EC 6.3.4.4). Catalysed by adenylosuccinate synthase: Adss (103513533).
2) N6-(1,2-Dicarboxyethyl)-AMP => AMP. Reaction R01083. No gene is listed for this step.
3) AMP <=> ADP. ATP + AMP <=> 2 ADP (R00127, EC 2.7.4.3). Catalysed by adenylate kinase: 103505531, 103513344, 103514940, 103520645, 103522182, 103523723, 113465435, 113470121; adenylate kinase: Ak6 (103517485); adenylate/nucleoside-diphosphate kinase: 103524545. Alternatively: Nucleoside triphosphate + AMP <=> NDP + ADP (R00333, EC 2.7.4.10). Catalysed by nucleoside-triphosphate--adenylate kinase: Ak3 (103517012).
4) ADP <=> ATP. ATP + NDP <=> ADP + Nucleoside triphosphate (R00331, EC 2.7.4.6). Catalysed by nucleoside-diphosphate kinase: 103508027, 103513833, nmdyn-D7, 103516322, 103518886, 103518969; adenylate/nucleoside-diphosphate kinase: 103524545.

Deoxyribonucleotide biosynthesis, ADP/GDP/CDP/UDP => dATP/dGTP/dCTP/dUTP (module M00053, partly present):
1) ADP => dADP. dADP + Thioredoxin disulfide + H2O <=> Thioredoxin + ADP (R02017, EC 1.17.4.1). Catalysed by ribonucleoside-diphosphate reductase beta chain: 108253507; ribonucleoside-diphosphate reductase subunit M1: 103516780.
2) dADP <=> dATP. ATP + dADP <=> ADP + dATP (R01137, EC 2.7.4.6). Catalysed by nucleoside-diphosphate kinase: 103508027, 103513833, nmdyn-D7, 103516322, 103518886, 103518969; adenylate/nucleoside-diphosphate kinase: 103524545.
3) New starting compound: GDP => dGDP. dGDP + Thioredoxin disulfide + H2O <=> GDP + Thioredoxin (R02019, EC 1.17.4.1). Catalysed by ribonucleoside-diphosphate reductase beta chain: 108253507; ribonucleoside-diphosphate reductase subunit M1: 103516780.
4) dGDP <=> dGTP. ATP + dGDP <=> ADP + dGTP (R01857, EC 2.7.4.6). Catalysed by nucleoside-diphosphate kinase: 103508027, 103513833, nmdyn-D7, 103516322, 103518886, 103518969; adenylate/nucleoside-diphosphate kinase: 103524545.
5) New starting compound: CDP => dCDP. dCDP + Thioredoxin disulfide + H2O <=> Thioredoxin + CDP (R02024, EC 1.17.4.1). Catalysed by ribonucleoside-diphosphate reductase beta chain: 108253507; ribonucleoside-diphosphate reductase subunit M1: 103516780.
6) dCDP => dCTP. ATP + dCDP <=> ADP + dCTP (R02326, EC 2.7.4.6). Catalysed by nucleoside-diphosphate kinase: 103508027, 103513833, nmdyn-D7, 103516322, 103518886, 103518969; adenylate/nucleoside-diphosphate kinase: 103524545.
7) New starting compound: UDP => dUDP. dUDP + Thioredoxin disulfide + H2O <=> Thioredoxin + UDP (R02018, EC 1.17.4.1). Catalysed by ribonucleoside-diphosphate reductase beta chain: 108253507; ribonucleoside-diphosphate reductase subunit M1: 103516780.
8) dUDP => dUTP. ATP + dUDP <=> ADP + dUTP (R02331, EC 2.7.4.6). Catalysed by nucleoside-diphosphate kinase: 103508027, 103513833, nmdyn-D7, 103516322, 103518886, 103518969; adenylate/nucleoside-diphosphate kinase: 103524545.

Further reactions:
* D-Ribose 5-phosphate => 5-Phospho-alpha-D-ribose 1-diphosphate. ATP + D-Ribose 5-phosphate <=> AMP + 5-Phospho-alpha-D-ribose 1-diphosphate (R01049, EC 2.7.6.1). Catalysed by ribose-phosphate pyrophosphokinase: Prps (103508076).
* 1-(5'-Phosphoribosyl)-5-amino-4-imidazolecarboxamide <=> 5-Amino-4-imidazolecarboxyamide. 1-(5'-Phosphoribosyl)-5-amino-4-imidazolecarboxamide + Diphosphate <=> 5-Amino-4-imidazolecarboxyamide + 5-Phospho-alpha-D-ribose 1-diphosphate (R04378, EC 2.4.2.7). Catalysed by adenine phosphoribosyltransferase: 103518999.
* Adenine <=> Deoxyadenosine. Deoxyadenosine + Orthophosphate <=> Adenine + 2-Deoxy-D-ribose 1-phosphate (R02557, EC 2.4.2.1). Catalysed by purine-nucleoside phosphorylase: 103510023.
* dAMP <=> dADP. ATP + dAMP <=> ADP + dADP (R01547, EC 2.7.4.3). Catalysed by adenylate kinase: 103505531, 103513344, 103514940, 103520645, 103522182, 103523723, 113465435, 113470121; adenylate kinase: Ak6; adenylate/nucleoside-diphosphate kinase: 103524545.
* dAMP <=> Deoxyadenosine. dAMP + H2O <=> Deoxyadenosine + Orthophosphate (R02088, EC 3.1.3.5, 3.1.3.89). Catalysed by 5'-nucleotidase: 103514483, 103516514; 5'-deoxynucleotidase: 103511647.
* Deoxyadenosine => Deoxyinosine. Deoxyadenosine + H2O <=> Deoxyinosine + Ammonia (R02556, EC 3.5.4.4). Catalysed by adenosine deaminase: 103513765, 103517639.
* Deoxyinosine <=> Hypoxanthine. Deoxyinosine + Orthophosphate <=> Hypoxanthine + 2-Deoxy-D-ribose 1-phosphate (R02748, EC 2.4.2.1). Catalysed by purine-nucleoside phosphorylase: 103510023.
* Adenine => 8-Hydroxyadenine. Adenine + NAD+ + H2O <=> 8-Hydroxyadenine + NADH + H+ (R12987, EC 1.17.1.4). Catalysed by xanthine dehydrogenase/oxidase: 103505953, ry, 103506446.
* 8-Hydroxyadenine => 2,8-Dihydroxyadenine. 8-Hydroxyadenine + NAD+ + H2O <=> 2,8-Dihydroxyadenine + NADH + H+ (R12988, EC 1.17.1.4). Catalysed by xanthine dehydrogenase/oxidase: 103505953, ry, 103506446.
* 8-Hydroxyadenine => 2,8-Dihydroxyadenine. 8-Hydroxyadenine + H2O + Oxygen <=> 2,8-Dihydroxyadenine + Hydrogen peroxide (R12990, EC 1.17.3.2). Catalysed by xanthine dehydrogenase/oxidase: 103505953, ry, 103506446.
* Adenine => 8-Hydroxyadenine. Adenine + H2O + Oxygen <=> 8-Hydroxyadenine + Hydrogen peroxide (R12989, EC 1.17.3.2). Catalysed by xanthine dehydrogenase/oxidase: 103505953, ry, 103506446.
* AMP <=> Adenine. AMP + Diphosphate <=> Adenine + 5-Phospho-alpha-D-ribose 1-diphosphate (R00190, EC 2.4.2.7). Catalysed by adenine phosphoribosyltransferase: 103518999.
* Adenosine <=> Adenine. Adenosine + Orthophosphate <=> Adenine + alpha-D-Ribose 1-phosphate (R01561, EC 2.4.2.1). Catalysed by purine-nucleoside phosphorylase: 103510023.
* Xanthosine 5'-phosphate => Xanthosine. Xanthosine 5'-phosphate + H2O <=> Xanthosine + Orthophosphate (R02719, EC 3.1.3.5). Catalysed by 5'-nucleotidase: 103514483, 103516514.
* Xanthosine <=> Xanthine. Xanthosine + Orthophosphate <=> Xanthine + alpha-D-Ribose 1-phosphate (R02297, EC 2.4.2.1). Catalysed by purine-nucleoside phosphorylase: 103510023.
* P1,P4-Bis(5'-adenosyl)tetraphosphate => ATP. P1,P4-Bis(5'-adenosyl)tetraphosphate + H2O <=> ATP + AMP (R00184, EC 3.6.1.17). Catalysed by bis(5'-nucleosidyl)-tetraphosphatase: Apf (103511012).
* ATP => ADP. ATP + H2O <=> ADP + Orthophosphate (R00086, EC 3.6.1.15). Catalysed by nucleoside-triphosphatase: 103521748.
* ATP => 3',5'-Cyclic AMP. ATP <=> 3',5'-Cyclic AMP + Diphosphate (R00089, EC 4.6.1.1). Catalysed by adenylate cyclase 1: 103514692; adenylate cyclase 2: 103508920; adenylate cyclase 8: 103516636.
* 3',5'-Cyclic AMP => AMP. 3',5'-Cyclic AMP + H2O <=> AMP (R00191, EC 3.1.4.17, 3.1.4.53). Catalysed by cAMP-specific phosphodiesterase 4: dnc (103512813); dual 3',5'-cyclic-AMP and -GMP phosphodiesterase 11: 103520257; calcium/calmodulin-dependent 3',5'-cyclic nucleotide phosphodiesterase: 103512646; high affinity cAMP-specific 3',5'-cyclic phosphodiesterase 7: 103524423; high affinity cAMP-specific and IBMX-insensitive 3',5'-cyclic phosphodiesterase 8: 103518792; cAMP and cAMP-inhibited cGMP 3',5'-cyclic phosphodiesterase 10: 103506081, 103524442.
* GMP => IMP. IMP + Ammonia + NADP+ <=> GMP + NADPH + H+ (R01134, EC 1.7.1.7). Catalysed by GMP reductase: 103524521.
* GDP => GMP. GDP + H2O <=> GMP + Orthophosphate (R00328, EC 3.6.1.6). Catalysed by soluble calcium-activated nucleotidase 1: 103509559, 103516223, 103516319, 103522838.
* dGTP => dGMP. dGTP + H2O <=> dGMP + Diphosphate (R01855, EC 3.6.1.-). Catalysed by XTP/dITP diphosphohydrolase: 103524194, 103524196.
* dGMP <=> Deoxyguanosine. dGMP + H2O <=> Deoxyguanosine + Orthophosphate (R01968, EC 3.1.3.5, 3.1.3.89). Catalysed by 5'-nucleotidase: 103514483, 103516514; 5'-deoxynucleotidase: 103511647.
* dGMP <=> dGDP. ATP + dGMP <=> ADP + dGDP (R02090, EC 2.7.4.8). Catalysed by guanylate kinase: 103520184.
* dZMP => dZDP. dZMP + ATP <=> dZDP + ADP (R12852, EC 2.7.4.8). Catalysed by guanylate kinase: 103520184.
* dZDP => dZTP. dZDP + ATP <=> dZTP + ADP (R12853, EC 2.7.4.6). Catalysed by nucleoside-diphosphate kinase: 103508027, 103513833, nmdyn-D7, 103516322, 103518886, 103518969.
* Deoxyguanosine <=> Guanine. Deoxyguanosine + Orthophosphate <=> Guanine + 2-Deoxy-D-ribose 1-phosphate (R01969, EC 2.4.2.1). Catalysed by purine-nucleoside phosphorylase: 103510023.
* Guanosine 3',5'-bis(diphosphate) <=> GDP. Guanosine 3',5'-bis(diphosphate) + H2O <=> GDP + Diphosphate (R00336, EC 3.1.7.2). Catalysed by guanosine-3',5'-bis(diphosphate) 3'-pyrophosphohydrolase: Mesh1 (103516691).
* GTP => 3',5'-Cyclic GMP. GTP <=> 3',5'-Cyclic GMP + Diphosphate (R00434, EC 4.6.1.1, 4.6.1.2). Catalysed by guanylate cyclase, other: 103512587, Gyc88E (103512843), 103518338; adenylate cyclase 1: 103514692; adenylate cyclase 2: 103508920; adenylate cyclase 8: 103516636; guanylate cyclase soluble subunit alpha: Gycalpha99B (103506302); guanylate cyclase soluble subunit beta: Gycbeta100B (103506323); guanylate cyclase 2F: 103508103; atrial natriuretic peptide receptor 1: 103513210, 103520220.
* 3',5'-Cyclic GMP => GMP. 3',5'-Cyclic GMP + H2O <=> GMP (R01234, EC 3.1.4.17, 3.1.4.35). Catalysed by dual 3',5'-cyclic-AMP and -GMP phosphodiesterase 11: 103520257; calcium/calmodulin-dependent 3',5'-cyclic nucleotide phosphodiesterase: 103512646; retinal rod rhodopsin-sensitive cGMP 3',5'-cyclic phosphodiesterase subunit delta: PrBP (103515499); cGMP-specific 3',5'-cyclic phosphodiesterase: 103518819; cGMP-specific 3',5'-cyclic phosphodiesterase, invertebrate: 103518876, 103519760; cAMP and cAMP-inhibited cGMP 3',5'-cyclic phosphodiesterase 10: 103506081, 103524442.
* GTP => P1,P4-Bis(5'-guanosyl) tetraphosphate. P1,P4-Bis(5'-guanosyl) tetraphosphate + H2O <=> GTP + GMP (R01232, EC 3.6.1.17). Catalysed by bis(5'-nucleosidyl)-tetraphosphatase: Apf.
* P1,P3-Bis(5'-adenosyl) triphosphate => ADP. P1,P3-Bis(5'-adenosyl) triphosphate + H2O <=> ADP + AMP (R00187, EC 3.6.1.29). Catalysed by ectonucleotide pyrophosphatase/phosphodiesterase family member 4: 103512316.
* IDP <=> ITP. ATP + IDP <=> ADP + ITP (R00722, EC 2.7.4.6). Catalysed by nucleoside-diphosphate kinase: 103508027, 103513833, nmdyn-D7, 103516322, 103518886, 103518969; adenylate/nucleoside-diphosphate kinase: 103524545.
* ITP => IMP. ITP + H2O <=> IMP + Diphosphate (R00720, EC 3.6.1.66). Catalysed by XTP/dITP diphosphohydrolase: 103524194, 103524196.
* IDP => IMP. IDP + H2O <=> IMP + Orthophosphate (R00961, EC 3.6.1.6). Catalysed by soluble calcium-activated nucleotidase 1: 103509559, 103516223, 103516319, 103522838.
* ADP-ribose => D-Ribose 5-phosphate. ADP-ribose + H2O <=> AMP + D-Ribose 5-phosphate (R01054, EC 3.6.1.13). Catalysed by ADP-ribose diphosphatase: 103511794, 103517055.
* alpha-D-Ribose 1-phosphate <=> D-Ribose 5-phosphate (R01057, EC 5.4.2.2, 5.4.2.7). Catalysed by phosphoglucomutase: 103520945, 103521979; phosphoglucomutase / phosphopentomutase: 103518473.
* P1,P4-Bis(5'-xanthosyl) tetraphosphate => XTP. P1,P4-Bis(5'-xanthosyl) tetraphosphate + H2O <=> XTP + Xanthosine 5'-phosphate (R02805, EC 3.6.1.17). Catalysed by bis(5'-nucleosidyl)-tetraphosphatase: Apf.
* XTP => Xanthosine 5'-phosphate. XTP + H2O <=> Xanthosine 5'-phosphate + Diphosphate (R02720, EC 3.6.1.66). Catalysed by XTP/dITP diphosphohydrolase: 103524194, 103524196.
* dIDP <=> dITP. ATP + dIDP <=> ADP + dITP (R03530, EC 2.7.4.6). Catalysed by nucleoside-diphosphate kinase: 103508027, 103513833, nmdyn-D7, 103516322, 103518886, 103518969; adenylate/nucleoside-diphosphate kinase: 103524545.
* dITP => 2'-Deoxyinosine 5'-phosphate. dITP + H2O <=> 2'-Deoxyinosine 5'-phosphate + Diphosphate (R03531, EC 3.6.1.66). Catalysed by XTP/dITP diphosphohydrolase: 103524194, 103524196.
* Sulfate => Adenylyl sulfate. ATP + Sulfate <=> Diphosphate + Adenylyl sulfate (R00529, EC 2.7.7.4). Catalysed by 3'-phosphoadenosine 5'-phosphosulfate synthase: 103517628.
* Adenylyl sulfate => 3'-Phosphoadenylyl sulfate. ATP + Adenylyl sulfate <=> ADP + 3'-Phosphoadenylyl sulfate (R00509, EC 2.7.1.25). Catalysed by 3'-phosphoadenosine 5'-phosphosulfate synthase: 103517628.

Modules complete in this genome:
* Guanine ribonucleotide biosynthesis, IMP => GDP,GTP (M00050)
* PRPP biosynthesis, ribose-5P => PRPP (M00005)
* Guanine ribonucleotide degradation, GMP => Urate (M00959)
* Adenine ribonucleotide degradation, AMP => Urate (M00958)
